One subsystem of EMBL GEMs Wohlfahrtiimonas larvae kbl006, a genome-scale metabolic model of Wohlfahrtiimonas larvae kbl006: 3 reactions and 1 gene.
The model file names no subsystems; reactions are grouped by the subsystem or pathway that their identifiers have in BiGG, VMH, KEGG or MetaCyc, so a group may be only a fragment of its pathway.

1. 3-oxoadipate enol-lactone hydrolase, EC 3.1.1.24
   H2O + 5-Oxo-4,5-dihydrofuran-2-acetate -> H+ + 3-Oxoadipate  (cytosol)
   Genes: WP_077924570.1

2. Protocatechuate 3 4 dioxygenase, EC 1.13.11.3
   O2 + 3,4-Dihydroxybenzoate -> 2 H+ + Cis,cis-Butadiene-1,2,4-tricarboxylate  (cytosol)

3. MUCCY kt, EC 5.5.1.2
   H+ + Cis,cis-Butadiene-1,2,4-tricarboxylate -> 4-Carboxymuconolactone  (cytosol)

Subsystem: Aromatic Compounds Degradation, B Ketoadipate pathway